pyridoxal 5'-phosphate biosynthesis II

Organism: Cajanus Cajan
Source: PigeonpeaCyc enzyme list, placed on PMN pathways by enzyme name (computationally predicted pathway/genome database)

Reactions in order:
1. aldehydo-D-ribose 5-phosphate + D-glyceraldehyde 3-phosphate + L-glutamine => H+ + pyridoxal 5'-phosphate + L-glutamate + phosphate + 3 H2O (EC 4.3.3.6; RXN-11322)
   enzyme: pyridoxal 5'-phosphate synthase, encoded by CAJAN_23708.1, CAJAN_35173.1

Genes (2): CAJAN_23708.1, CAJAN_35173.1

Identifier: PWY-6466
Synonyms: vitamin B6 biosynthesis
Pathway class: Vitamin B6 Biosynthesis
Linked pathways: pyridoxal 5'-phosphate -> 4-amino-2-methyl-5-diphosphomethylpyrimidine biosynthesis II; D-glyceraldehyde 3-phosphate -> Glycolysis; D-ribose 5-phosphate -> pentose phosphate pathway (non-oxidative branch); L-glutamine -> L-glutamine biosynthesis I
Evidence in the reference record: experimental
References: PMID 20919991, 15771487, 16157873, 19523954, 14764090, 12271461, 12649274, 9791124

Summary (from the reference record of this pathway):
Pyridoxal-5'-phosphate (PLP, vitamin B6) is an essential cofactor in all living systems [PMID 7748903]. It plays an important role in amino acid and carbohydrate metabolism and has also been implicated in singlet oxygen resistance [PMID 11701851]. Some anaerobic bacteria, such as E. coli, synthsize pyridoxal 5'-phosphate from D-erythrose-4-phosphate and 1-deoxy-D-xylulose 5-phosphate in a multistep pathway, as described in pyridoxal 5'-phosphate biosynthesis I in MetaCyc. However, most bacteria, as well as archaebacteria, fungi, and plants synthesize PLP in a single complex reaction, as described in here. The reaction is catalyzed by the pyridoxal 5'-phosphate synthase complex, a dimeric complex that includes two different subunits [PMID 16030023]. The glutamine hydrolase subunit (encoded by pdxT) catalyzes the hydrolysis of L-glutamine, producing L-glutamate and ammonia [PMID 14585832]. The ammonia is not released from the enzyme - instead, it is channeled to the active site of the synthase subunit (pdxS) by a 100Å tunnel. The synthase subunit (Pdx1, pdxS) condenses the ammonium with D-ribose-5-phosphate and D-glyceraldehyde-3-phosphate in a complex series of reactions and produces pyridoxal 5'-phosphate [PMID 18271580]. The purified proteins have been used in vitro in a reconstituted system [PMID 15771487], and a detailed model for the enzyme's mechanism has been suggested [PMID 17189272, 18271580, 18260082, 18516049].
